Organism: Hordeum vulgare
Source: MapMan bin assignment (PLAZA 5.0)

Polygalacturonase activities (9):
Horvu_MOREX_1H01G592700, Horvu_MOREX_2H01G608300, Horvu_MOREX_3H01G335800, Horvu_MOREX_4H01G119300, Horvu_MOREX_5H01G649100, Horvu_MOREX_5H01G649300, Horvu_MOREX_6H01G020100, Horvu_MOREX_7H01G089500, Horvu_MOREX_7H01G185500

Pectate lyase (7):
Horvu_MOREX_6H01G255400, Horvu_MOREX_2H01G017700, Horvu_MOREX_7H01G499900, Horvu_MOREX_1H01G240800, Horvu_MOREX_3H01G459100, Horvu_MOREX_6H01G183300, Horvu_MOREX_7H01G088100

Acetylesterase (15):
Horvu_MOREX_1H01G036300, Horvu_MOREX_1H01G339800, Horvu_MOREX_2H01G183500, Horvu_MOREX_2H01G548500, Horvu_MOREX_2H01G621900, Horvu_MOREX_3H01G715200, Horvu_MOREX_3H01G715600, Horvu_MOREX_3H01G715700, Horvu_MOREX_3H01G715800, Horvu_MOREX_3H01G716000, Horvu_MOREX_5H01G589300, Horvu_MOREX_5H01G682400, Horvu_MOREX_5H01G682500, Horvu_MOREX_6H01G414300, Horvu_MOREX_7H01G035500

MapMan bin: Cell wall organisation > pectin > modification and degradation
Identifier: 21.3.5
Parent bin: Cell wall organisation > pectin
Child terms with annotated genes: Cell wall organisation > pectin > modification and degradation > polygalacturonase activities (9); Cell wall organisation > pectin > modification and degradation > pectate lyase (7); Cell wall organisation > pectin > modification and degradation > pectin acetylesterase (15)
